L-arginine biosynthesis in Pampusana beccarii

Class: Amino-acid biosynthesis. Proteins placed by automatic annotation (unreviewed entries).

Sub-pathway: L-arginine from L-ornithine and carbamoyl phosphate
Step 2 of 3: argininosuccinate synthase (EC 6.3.4.5). Genes: Ass1 (ALOBEC_R00085, A0A7L4FJS8)
  L-citrulline + L-aspartate + ATP = 2-(N(omega)-L-arginino)succinate + AMP + diphosphate + H(+) [RHEA:10932]
